Pathway: Proteasome - Pseudocercospora fijiensis
KEGG pathway pfj03050
Organism: Pseudocercospora fijiensis (Eukaryotes > Fungi > Ascomycetes > Dothideomycetes)
Derived from the reference map by orthology, which does not show that the pathway is active here.
Class: Genetic Information Processing > Folding, sorting and degradation

[Genes]
* MYCFIDRAFT_56023: hypothetical protein [K03033]
* MYCFIDRAFT_72007: hypothetical protein [K06693]
* MYCFIDRAFT_64735: hypothetical protein [K03035]
* MYCFIDRAFT_52075: hypothetical protein [K03036]
* MYCFIDRAFT_158410: hypothetical protein [K03037]
* MYCFIDRAFT_82647: hypothetical protein [K03038]
* MYCFIDRAFT_45877: hypothetical protein [K03039]
* MYCFIDRAFT_215401: hypothetical protein [K03030]
* MYCFIDRAFT_165711: hypothetical protein [K03031]
* MYCFIDRAFT_169388: hypothetical protein [K10881]
* MYCFIDRAFT_85689: hypothetical protein [K03029]
* MYCFIDRAFT_51594: hypothetical protein [K03028]
* MYCFIDRAFT_212910: hypothetical protein [K03032]
* MYCFIDRAFT_110453: hypothetical protein [K06691]
* MYCFIDRAFT_62636: hypothetical protein [K03061]
* MYCFIDRAFT_203988: hypothetical protein [K03062]
* MYCFIDRAFT_60582: hypothetical protein [K03066]
* MYCFIDRAFT_156006: hypothetical protein [K03064]
* MYCFIDRAFT_60533: hypothetical protein [K03065]
* MYCFIDRAFT_45876: hypothetical protein [K03063]
* MYCFIDRAFT_47416: hypothetical protein [K06699]
* MYCFIDRAFT_188442: hypothetical protein [K02730; EC 3.4.25.1]
* MYCFIDRAFT_56964: hypothetical protein [K02726; EC 3.4.25.1]
* MYCFIDRAFT_63049: hypothetical protein [K02728; EC 3.4.25.1]
* MYCFIDRAFT_57233: hypothetical protein [K02731; EC 3.4.25.1]
* MYCFIDRAFT_65271: hypothetical protein [K02729; EC 3.4.25.1]
* MYCFIDRAFT_151735: hypothetical protein [K02725; EC 3.4.25.1]
* MYCFIDRAFT_56620: hypothetical protein [K02727; EC 3.4.25.1]
* MYCFIDRAFT_189770: hypothetical protein [K02738; EC 3.4.25.1]
* MYCFIDRAFT_158021: hypothetical protein [K02739; EC 3.4.25.1]
* MYCFIDRAFT_189753: hypothetical protein [K02735; EC 3.4.25.1]
* MYCFIDRAFT_56567: hypothetical protein [K02734; EC 3.4.25.1]
* MYCFIDRAFT_55997: hypothetical protein [K02737; EC 3.4.25.1]
* MYCFIDRAFT_49844: hypothetical protein [K02732; EC 3.4.25.1]
* MYCFIDRAFT_63440: hypothetical protein [K02736; EC 3.4.25.1]
* MYCFIDRAFT_70835: hypothetical protein [K11599]
